Organism: Bos taurus
Cofactors: Calcium

Subunits:
Coagulation factor V (F5, UniProt Q28108). Central regulator of hemostasis. It serves as a critical cofactor for the prothrombinase activity of factor Xa that results in the activation of prothrombin to thrombin.
Coagulation factor IX (F9, UniProt F1MFL4), EC 3.4.21.22. Factor IX is a vitamin K-dependent plasma protein that participates in the intrinsic pathway of blood coagulation by converting factor X to its active form in the presence of Ca(2+) ions, phospholipids, and factor VIIIa.

Reactions catalysed:
Coagulation factor X => Coagulation factor Xa

Enzyme or complex: Tenase complex